CUX2
Organism: Homo sapiens
Evidence: text mining, prediction, high-throughput screens or automatic expansion of pathway diagrams; not curated as such by hand
Identifier: O14529
Protein name: Homeobox protein cut-like 2

Text-mined or predicted regulation:
1. Transcription factors without a cited paper, each regulates transcription of CUX2: ADNP, ARNT, BHLHE22, ESRRA, FLI1, HIF1A, LYL1, NME2, NR4A1, ONECUT1, REST, RUNX1, SETDB1, TCF3, USF1, ZNF143 [ReMap, DoRothEA confidence D]; CEBPA, SPI1, ZNF263 [PAZAR, ReMap, DoRothEA confidence B]; CTCF, EGR1, ESR1, ETS1, FOS, FOXA1, GATA3, HNF4A, MITF, SOX2, TFAP2C, TP53 [PAZAR, DoRothEA confidence D]